A KEGG organism pathway
Organism: Pseudomonas knackmussii (Prokaryotes > Bacteria > other Gammaproteobacteria > Pseudomonas)
Genes are placed on KEGG's reference pathway by orthology. The organism may not use every step.

Interactions and regulation (reference wiring, genes placed by orthology)
cheA/PKB_1686 [cheA]/PKB_0795 [cheA] activates cheY/PKB_0093 [cheY]/PKB_0793 [cheY], cheB1/cheB2 and cheV/PKB_1634 [cheV] by phosphorylation.
cheB1/cheB2 activates and inhibits aer2 group (aer2, bdlA, pctC, PKB_2671 [mcp], PKB_3156 [mcp], PKB_3407 [mcp], PKB_0881 [mcp], PKB_0990 [mcp], PKB_1108 [mcp], PKB_1142 [mcp], PKB_1526 [mcp], PKB_1865 [mcp], PKB_0092 [mcp], PKB_0274 [mcp], PKB_0449 [mcp], PKB_0450 [mcp], PKB_0792 [mcp], PKB_0796 [mcp], PKB_2976 [mcp], PKB_3428 [mcp], PKB_4668 [mcp], PKB_4732 [mcp], PKB_5762 [mcp]) and PKB_2161 [aer]/PKB_5794 [aer] by demethylation.
PKB_2161 [aer]/PKB_5794 [aer] activates the complex of cheW group (cheW, PKB_1691 [cheW], PKB_1692 [cheW], PKB_0797 [cheW]) + cheA/PKB_1686 [cheA]/PKB_0795 [cheA].
aer2 group activates the complex of cheW group + cheA/PKB_1686 [cheA]/PKB_0795 [cheA].
cheY/PKB_0093 [cheY]/PKB_0793 [cheY] acts indirectly on the complex of fliN/PKB_2511 [fliN] + fliM/PKB_2512 [fliM] + fliG/PKB_2516 [fliG].
The complex of fliN/PKB_2511 [fliN] + fliM/PKB_2512 [fliM] + fliG/PKB_2516 [fliG] acts indirectly on the complex of motC/lafT/motA + motD/lafU/motB.
cheD1/PKB_0799 [cheD] activates aer2 group and PKB_2161 [aer]/PKB_5794 [aer].
cheR2/cheR1/PKB_0798 [cheR] activates and inhibits aer2 group and PKB_2161 [aer]/PKB_5794 [aer] by methylation.
cheZ inhibits cheY/PKB_0093 [cheY]/PKB_0793 [cheY] by dephosphorylation.
fliN/PKB_2511 [fliN] inhibits cheY/PKB_0093 [cheY]/PKB_0793 [cheY] by dephosphorylation.
Dipeptide activates dppa1/dppa3/dppa5.

Genes
PKB_2671: Methyl-accepting chemotaxis protein mcpC [K03406]
PKB_3156: chemotaxis sensory transducer [K03406]
PKB_3407: putative chemotaxis transducer [K03406]
PKB_0881: methyl-accepting chemotaxis sensory transducer [K03406]
PKB_0990: hypothetical protein [K03406]
PKB_1108: hypothetical protein [K03406]
PKB_1142: putative methyl-accepting chemotaxis protein [K03406]
PKB_1526: chemotaxis transducer [K03406]
PKB_1865: hypothetical protein [K03406]
PKB_0092: hypothetical protein [K03406]
aer2 (PKB_0096): aerotaxis transducer [K03406]
PKB_0274: methyl-accepting chemotaxis protein [K03406]
bdlA (PKB_1724): Biofilm dispersion protein BdlA [K03406]
PKB_0449: methyl-accepting chemotaxis protein [K03406]
PKB_0450: methyl-accepting chemotaxis sensory transducer [K03406]
PKB_0792: methyl-accepting chemotaxis protein [K03406]
PKB_0796: methyl-accepting chemotaxis sensory transducer [K03406]
PKB_2976: Methyl-accepting chemotaxis protein [K03406]
PKB_3428: methyl-accepting chemotaxis protein [K03406]
pctC (PKB_4485): chemotactic transducer PctC [K03406]
PKB_4668: chemotaxis transducer [K03406]
PKB_4732: hypothetical protein [K03406]
PKB_5762: methyl-accepting chemotaxis protein [K03406]
PKB_2161: aerotaxis receptor [K03776]
PKB_5794: methyl-accepting chemotaxis protein [K03776]
dppa1 (PKB_4603): Periplasmic dipeptide transport protein [K12368]
dppa3 (PKB_4604): Periplasmic dipeptide transport protein [K12368]
dppa5 (PKB_5654): Periplasmic dipeptide transport protein [K12368]
PKB_1686: CheA signal transduction histidine kinase [K03407; EC 2.7.13.3]
cheA (PKB_0094): Chemotaxis protein CheA [K03407; EC 2.7.13.3]
PKB_0795: chemotaxis protein histidine kinase-like protein [K03407; EC 2.7.13.3]
PKB_1691: putative CheW domain-containing protein [K03408]
PKB_1692: chemotaxis protein CheW [K03408]
cheW (PKB_0095): Chemotaxis protein CheW [K03408]
PKB_0797: chemotaxis signal transduction protein [K03408]
cheY (PKB_1684): Chemotaxis protein CheY [K03413]
PKB_0093: two-component response regulator [K03413]
PKB_0793: response regulator with CheY-like receiver,AAA-type ATPase, and DNA-binding domains [K03413]
cheZ (PKB_1685): Protein phosphatase CheZ [K03414]
cheB1 (PKB_1687): Chemotaxis response regulator protein-glutamate methylesterase of group 1 operon [K03412; EC 3.1.1.61, 3.5.1.44]
cheB2 (PKB_0099): Chemotaxis response regulator protein-glutamate methylesterase of group 2 operon [K03412; EC 3.1.1.61, 3.5.1.44]
cheB2 (PKB_0800): Chemotaxis response regulator protein-glutamate methylesterase of group 2 operon [K03412; EC 3.1.1.61, 3.5.1.44]
cheV (PKB_3797): chemotaxis protein CheV [K03415]
PKB_1634: chemotaxis protein [K03415]
cheD1 (PKB_0098): putative chemoreceptor glutamine deamidase CheD 1 [K03411; EC 3.5.1.44]
PKB_0799: hypothetical protein [K03411; EC 3.5.1.44]
cheR2 (PKB_0097): Chemotaxis protein methyltransferase 2 [K00575; EC 2.1.1.80]
cheR1 (PKB_1635): Chemotaxis protein methyltransferase 1 [K00575; EC 2.1.1.80]
PKB_0798: methylase of chemotaxis methyl-accepting protein [K00575; EC 2.1.1.80]
fliG (PKB_1659): Flagellar motor switch protein FliG [K02410]
PKB_2516: flagellar motor switch protein FliG [K02410]
fliM (PKB_3940): Flagellar motor switch protein FliM [K02416]
PKB_2512: surface presentation of antigens (SpoA) protein [K02416]
fliN (PKB_3939): Flagellar motor switch protein FliN [K02417]
PKB_2511: hypothetical protein [K02417]
motC (PKB_1688): flagellar motor protein [K02556]
lafT (PKB_2537): Chemotaxis protein lafT [K02556]
motA (PKB_5266): Motility protein A [K02556]
motD (PKB_1689): flagellar motor protein MotD [K02557]
lafU (PKB_2538): Chemotaxis protein lafU [K02557]
motB (PKB_5265): flagellar motor protein MotB [K02557]

This pathway is Bacterial chemotaxis - Pseudomonas knackmussii.
KEGG pathway pkc02030
Class: Cellular Processes > Cell motility

Chemotaxis is the process by which cells sense chemical gradients in their environment and then move towards more favorable conditions. In chemotaxis, events at the receptors control autophosphorylation of the CheA histidine kinase, and the phosphohistidine is the substrate for the response regulator CheY, which catalyzes the transfer of the phosphoryl group to a conserved aspartate. The resulting CheY-P can interact with the switch mechanism in the motor. This interaction causes a change in behavior, such as in direction or speed of rotation of flagella.
